L-phenylalanine biosynthesis in Clostridium oryzae

Class: Amino-acid biosynthesis. Proteins placed by automatic annotation (unreviewed entries).

Sub-pathway: phenylpyruvate from prephenate
Step 1 of 1: prephenate dehydratase (EC 4.2.1.51). Genes: pheA (CLORY_24300, A0A1V4IMG4)
  prephenate + H(+) = 3-phenylpyruvate + CO2 + H2O [RHEA:21648]
